Pathway: Carbon fixation pathways in prokaryotes - Gimesia fumaroli
KEGG pathway gfm00720
Organism: Gimesia fumaroli (Prokaryotes > Bacteria > Planctomycetota > Gimesia)
Projected from a reference pathway through KEGG orthologs, so not all of it need apply to this organism.
Class: Metabolism > Energy metabolism

Phosphate acetyltransferase-acetate kinase pathway, acetyl-CoA => acetate (module M00579, complete in this genome):
Step 1: Acetyl-CoA <=> Acetyl phosphate. Acetyl-CoA + Orthophosphate <=> CoA + Acetyl phosphate (R00230, EC 2.3.1.8). Catalysed by putative phosphotransacetylase: pduL (Enr17x_50840).
Step 2: Acetyl phosphate <=> Acetate. ATP + Acetate <=> ADP + Acetyl phosphate (R00315, EC 2.7.2.1). Catalysed by acetate kinase: ackA_2 (Enr17x_50870), ackA_1 (Enr17x_03640).

Reductive citrate cycle (Arnon-Buchanan cycle) (module M00173, partly present):
Step 1: Acetyl-CoA => Pyruvate. 2 Reduced ferredoxin + Acetyl-CoA + CO2 + 2 H+ <=> 2 Oxidized ferredoxin + Pyruvate + CoA (R01196, EC 1.2.7.11). Catalysed by 2-oxoglutarate/2-oxoacid ferredoxin oxidoreductase subunit alpha: korA (Enr17x_52850); 2-oxoglutarate/2-oxoacid ferredoxin oxidoreductase subunit beta: korB (Enr17x_52860).
Step 2: Pyruvate => Phosphoenolpyruvate. ATP + Pyruvate + H2O <=> AMP + Phosphoenolpyruvate + Orthophosphate (R00199, EC 2.7.9.2). Catalysed by pyruvate, water dikinase: ppsA_2 (Enr17x_39810). Alternatively: ATP + Pyruvate + Orthophosphate <=> AMP + Phosphoenolpyruvate + Diphosphate (R00206, EC 2.7.9.1). Catalysed by pyruvate, orthophosphate dikinase: ppdK (Enr17x_12370).
Step 3: Phosphoenolpyruvate => Oxaloacetate. Reaction R00345. No gene is listed for this step.
* Alternative to steps 2-3: Pyruvate => Oxaloacetate. ATP + Pyruvate + HCO3- <=> ADP + Orthophosphate + Oxaloacetate (R00344, EC 6.4.1.1). Catalysed by pyruvate carboxylase: cfiB (Enr17x_47570).
Step 4: Oxaloacetate => (S)-Malate. (S)-Malate + NAD+ <=> Oxaloacetate + NADH + H+ (R00342, EC 1.1.1.37). Catalysed by malate dehydrogenase: mdh (Enr17x_36640).
Step 5: (S)-Malate <=> Fumarate. (S)-Malate <=> Fumarate + H2O (R01082, EC 4.2.1.2). Catalysed by fumarate hydratase, class II: fumC (Enr17x_02300).
Step 6: Fumarate <=> Succinate. Quinone + Succinate <=> Hydroquinone + Fumarate (R02164, EC 1.3.5.1). Catalysed by succinate dehydrogenase flavoprotein subunit: frdA (Enr17x_13560); succinate dehydrogenase iron-sulfur subunit: frdB (Enr17x_13570); succinate dehydrogenase cytochrome b subunit: Enr17x_13550.
Step 7: Succinate => Succinyl-CoA. ATP + Succinate + CoA <=> ADP + Orthophosphate + Succinyl-CoA (R00405, EC 6.2.1.5). Catalysed by succinyl-CoA synthetase alpha subunit: sucD_2 (Enr17x_14220); succinyl-CoA synthetase beta subunit: sucC (Enr17x_14210).
Step 8: Succinyl-CoA => 2-Oxoglutarate. 2 Reduced ferredoxin + Succinyl-CoA + CO2 + 2 H+ <=> 2 Oxidized ferredoxin + 2-Oxoglutarate + CoA (R01197, EC 1.2.7.11, 1.2.7.3). Catalysed by 2-oxoglutarate/2-oxoacid ferredoxin oxidoreductase subunit alpha: korA; 2-oxoglutarate/2-oxoacid ferredoxin oxidoreductase subunit beta: korB.
Step 9: 2-Oxoglutarate => Isocitrate. Reaction R00267. No gene is listed for this step.
Step 10: Isocitrate => cis-Aconitate. Isocitrate <=> cis-Aconitate + H2O (R01900, EC 4.2.1.3). Catalysed by aconitate hydratase: acn (Enr17x_13010).
Step 11: cis-Aconitate => Citrate. Citrate <=> cis-Aconitate + H2O (R01325, EC 4.2.1.3). Catalysed by aconitate hydratase: acn.
Step 12: Citrate => (3S)-Citryl-CoA. Reaction R01322. No gene is listed for this step.
Step 13: (3S)-Citryl-CoA => Oxaloacetate + Acetyl-CoA. Reaction R00354. No gene is listed for this step.

Further reactions:
* Acetyl-CoA => Malonyl-CoA. ATP + Acetyl-CoA + HCO3- <=> ADP + Orthophosphate + Malonyl-CoA (R00742, EC 6.4.1.2). Catalysed by acetyl-CoA carboxylase, biotin carboxylase subunit: accC (Enr17x_03430); acetyl-CoA carboxylase carboxyl transferase subunit alpha: accA (Enr17x_22840); acetyl-CoA carboxylase carboxyl transferase subunit beta: accD (Enr17x_26380); acetyl-CoA carboxylase biotin carboxyl carrier protein: accB (Enr17x_03420).
* Acetoacetyl-CoA => Acetyl-CoA. 2 Acetyl-CoA <=> CoA + Acetoacetyl-CoA (R00238, EC 2.3.1.9). Catalysed by acetyl-CoA C-acetyltransferase: Enr17x_36970.
* Formate + Tetrahydrofolate => 10-Formyltetrahydrofolate. Tetrahydrofolate + Formate + ATP <=> ADP + Orthophosphate + 10-Formyltetrahydrofolate (R00943, EC 6.3.4.3). Catalysed by formate--tetrahydrofolate ligase: fhs (Enr17x_49440).
* 10-Formyltetrahydrofolate => 5,10-Methenyltetrahydrofolate. 5,10-Methenyltetrahydrofolate + H2O <=> 10-Formyltetrahydrofolate + H+ (R01655, EC 3.5.4.9). Catalysed by methylenetetrahydrofolate dehydrogenase (NADP+) / methenyltetrahydrofolate cyclohydrolase: folD (Enr17x_41220).
* 5,10-Methenyltetrahydrofolate => 5,10-Methylenetetrahydrofolate. 5,10-Methylenetetrahydrofolate + NADP+ <=> 5,10-Methenyltetrahydrofolate + NADPH (R01220, EC 1.5.1.5). Catalysed by methylenetetrahydrofolate dehydrogenase (NADP+) / methenyltetrahydrofolate cyclohydrolase: folD.
* 5,10-Methylenetetrahydrofolate => 5-Methyltetrahydrofolate. 5-Methyltetrahydrofolate + NAD+ <=> 5,10-Methylenetetrahydrofolate + NADH + H+ (R07168, EC 1.5.1.54). Catalysed by methylenetetrahydrofolate reductase (NADH): metF (Enr17x_61070).
* Acetate => Acetyl-CoA. ATP + Acetate + CoA <=> AMP + Diphosphate + Acetyl-CoA (R00235, EC 6.2.1.1). Catalysed by acetyl-CoA synthetase: acs (Enr17x_36980), acsA (Enr17x_01490).

Modules complete in this genome:
* Phosphate acetyltransferase-acetate kinase pathway, acetyl-CoA => acetate (M00579)
